L-arabinose degradation via L-ribulose in Rheinheimera riviphila

Class: Carbohydrate degradation. Proteins placed by automatic annotation (unreviewed entries).

Sub-pathway: D-xylulose 5-phosphate from L-arabinose (bacterial route)
Step 1 of 3: L-arabinose isomerase (EC 5.3.1.4). Genes: araA (EOE67_18935, A0A437QBY6)
  beta-L-arabinopyranose = L-ribulose [RHEA:14821]
Step 2 of 3: ribulokinase (EC 2.7.1.16). Genes: araB (EOE67_18925, A0A437QBW5)
  D-ribulose + ATP = D-ribulose 5-phosphate + ADP + H(+) [RHEA:17601]
  L-ribulose + ATP = L-ribulose 5-phosphate + ADP + H(+) [RHEA:22072]
